RNA processing > organelle machinery > pre-mRNA splicing > mitochondrial RNA splicing > group-II intron splicing > splicing factor (WTF9)
Coffea canephora, MapMan bin assignment (PLAZA 5.0)

Identifier: 16.11.4.2.1.7
Parent bin: RNA processing > organelle machinery > pre-mRNA splicing > mitochondrial RNA splicing > group-II intron splicing

Genes assigned to this bin (1):
- Cc11_g04820
